UMP biosynthesis via de novo pathway in Bradyrhizobium amphicarpaeae

Class: Pyrimidine metabolism. Proteins placed by automatic annotation (unreviewed entries).

Sub-pathway: (S)-dihydroorotate from bicarbonate
Step 1 of 3: carbamoyl-phosphate synthase (glutamine-hydrolyzing) (EC 6.3.5.5); glutaminase (EC 3.5.1.2). Genes: carA (CIT40_04645, A0A2U8PNT0)
  hydrogencarbonate + L-glutamine + 2 ATP + H2O = carbamoyl phosphate + L-glutamate + 2 ADP + phosphate + 2 H(+) [RHEA:18633]
  L-glutamine + H2O = L-glutamate + NH4(+) [RHEA:15889]
Step 1 of 3: carbamoyl-phosphate synthase (glutamine-hydrolyzing) (EC 6.3.5.5); carbamoyl-phosphate synthase (ammonia) (EC 6.3.4.16). Genes: carB (CIT40_04610, A0A2U8PPH4)
  hydrogencarbonate + L-glutamine + 2 ATP + H2O = carbamoyl phosphate + L-glutamate + 2 ADP + phosphate + 2 H(+) [RHEA:18633]
  hydrogencarbonate + NH4(+) + 2 ATP = carbamoyl phosphate + 2 ADP + phosphate + 2 H(+) [RHEA:18029]
Step 2 of 3: aspartate carbamoyltransferase (EC 2.1.3.2). Genes: pyrB (CIT40_17775, A0A2U8PVG2)
  carbamoyl phosphate + L-aspartate = N-carbamoyl-L-aspartate + phosphate + H(+) [RHEA:20013]

Sub-pathway: orotate from (S)-dihydroorotate (quinone route)
Step 1 of 1: dihydroorotate dehydrogenase (quinone) (EC 1.3.5.2). Genes: pyrD (CIT40_29750, A0A2U8Q2W7)
  (S)-dihydroorotate + a quinone = orotate + a quinol [RHEA:30187]

Sub-pathway: UMP from orotate
Step 1 of 2: orotate phosphoribosyltransferase (EC 2.4.2.10). Genes: pyrE (CIT40_29675, A0A2U8Q3B8)
  orotidine 5'-phosphate + diphosphate = orotate + 5-phospho-alpha-D-ribose 1-diphosphate [RHEA:10380]
Step 2 of 2: orotidine-5'-phosphate decarboxylase (EC 4.1.1.23). Genes: pyrF (CIT40_32025, A0A2U8Q4G9)
  orotidine 5'-phosphate + H(+) = UMP + CO2 [RHEA:11596]
